CDP-diacylglycerol biosynthesis in Erpornis zantholeuca

Class: Phospholipid metabolism. Proteins placed by automatic annotation (unreviewed entries).

Sub-pathway: CDP-diacylglycerol from sn-glycerol 3-phosphate
Step 3 of 3: phosphatidate cytidylyltransferase (EC 2.7.7.41). Genes: Cds2 (ERPZAN_R03957, A0A7L2X6Z2)
  a 1,2-diacyl-sn-glycero-3-phosphate + CTP + H(+) = a CDP-1,2-diacyl-sn-glycerol + diphosphate [RHEA:16229]
  1-hexadecanoyl-2-(5Z,8Z,11Z,14Z-eicosatetraenoyl)-sn-glycero-3-phosphate + CTP + H(+) = 1-hexadecanoyl-2-(5Z,8Z,11Z,14Z-eicosatetraenoyl)-sn-glycero-3-cytidine-5'-diphosphate + diphosphate [RHEA:45652]
  1-octadecanoyl-2-(4Z,7Z,10Z,13Z,16Z,19Z-docosahexaenoyl)-sn-glycero-3-phosphate + CTP + H(+) = 1-octadecanoyl-2-(4Z,7Z,10Z,13Z,16Z,19Z-docosahexaenoyl)-sn-glycero-3-cytidine-5'-diphosphate + diphosphate [RHEA:45668]
  1-octadecanoyl-2-(9Z-octadecenoyl)-sn-glycero-3-phosphate + CTP + H(+) = 1-octadecanoyl-2-(9Z-octadecenoyl)-sn-glycero-3-cytidine-5'-diphosphate + diphosphate [RHEA:45664]
  1,2-di-(9Z-octadecenoyl)-sn-glycero-3-phosphate + CTP + H(+) = 1,2-di-(9Z-octadecenoyl)-sn-glycero-3-cytidine-5'-diphosphate + diphosphate [RHEA:45676]
  1,2-di-(9Z,12Z-octadecadienoyl)-sn-glycero-3-phosphate + CTP + H(+) = 1,2-di-(9Z,12Z-octadecadienoyl)-sn-glycero-3-cytidine-5'-diphosphate + diphosphate [RHEA:45672]
  1,2-di-(5Z,8Z,11Z,14Z)-eicosatetraenoyl-sn-glycero-3-phosphate + CTP + H(+) = 1,2-di-(5Z,8Z,11Z,14Z-eicosatetraenoyl)-sn-glycero-3-cytidine-5'-diphosphate + diphosphate [RHEA:45656]
  1-octadecanoyl-2-(9Z,12Z-octadecadienoyl)-sn-glycero-3-phosphate + CTP + H(+) = 1-octadecanoyl-2-(9Z,12Z-octadecadienoyl)-sn-glycero-3-cytidine-5'-diphosphate + diphosphate [RHEA:45660]
  1-octadecanoyl-2-(5Z,8Z,11Z,14Z-eicosatetraenoyl)-sn-glycero-3-phosphate + CTP + H(+) = 1-octadecanoyl-2-(5Z,8Z,11Z,14Z-eicosatetraenoyl)-sn-glycero-3-cytidine-5'-diphosphate + diphosphate [RHEA:45648]

Not placed at a step:
Other members. Genes: Tamm41 (ERPZAN_R02176, A0A7L2XTU7)
